Regulon: Bostr.10040s0284 targets
Species: Boechera stricta
Database: PlantRegMap
Method: promoter motif matches that lie in conserved elements or pass the FunTFBS conservation filter

Targets with a functional binding site (FunTFBS) (483):
Bostr.15654s0022, Bostr.25993s0309, Bostr.13158s0277, Bostr.2021s0046, Bostr.6864s0065, Bostr.26675s0446, Bostr.19424s1124, Bostr.26959s0308, Bostr.3288s0115, Bostr.0556s0332, Bostr.13129s0163, Bostr.9600s0043, Bostr.7128s0552, Bostr.0124s0040, Bostr.7867s1144, Bostr.6251s0077, Bostr.2128s0124, Bostr.22252s0366, Bostr.27895s0076, Bostr.10273s0157, Bostr.19424s1040, Bostr.22252s0198, Bostr.7867s1419, Bostr.23794s0469, Bostr.15774s0038,
Bostr.24513s0114, Bostr.3640s0008, Bostr.22252s0041, Bostr.25993s0238, Bostr.9638s0053, Bostr.25463s0262, Bostr.23794s0333, Bostr.13158s0216, Bostr.0556s0664, Bostr.19424s0228, Bostr.7867s0708, Bostr.25219s0206, Bostr.5325s0124, Bostr.23794s0433, Bostr.13671s0425, Bostr.27991s0075, Bostr.26833s0766, Bostr.28625s0184, Bostr.13404s0060, Bostr.26833s0044, Bostr.23794s0156, Bostr.6758s0029, Bostr.8169s0004, Bostr.0568s0444, Bostr.25463s0143,
Bostr.7128s0289, Bostr.25993s0087, Bostr.1460s0155, Bostr.10273s0057, Bostr.7867s1529, Bostr.0556s0189, Bostr.0597s0030, Bostr.7867s1526, Bostr.2128s0073, Bostr.2902s0328, Bostr.10199s0021, Bostr.19424s0912, Bostr.19424s0420, Bostr.19424s0135, Bostr.23794s0641, Bostr.7128s0438, Bostr.30275s0366, Bostr.15697s0085, Bostr.25993s0101, Bostr.28794s0008, Bostr.2570s0266, Bostr.20129s0469, Bostr.3359s0083, Bostr.26833s0180, Bostr.2902s0350,
Bostr.7128s0265, Bostr.10273s0420, Bostr.7128s0277, Bostr.25463s0093, Bostr.12659s0026, Bostr.2128s0123, Bostr.25993s0088, Bostr.23794s0013, Bostr.7128s0333, Bostr.16335s0070, Bostr.0568s0387, Bostr.5022s0011, Bostr.6864s0035, Bostr.17584s0010, Bostr.7128s0505, Bostr.29827s0149, Bostr.20129s0180, Bostr.19424s0550, Bostr.18351s0219, Bostr.0556s0599, Bostr.7867s0285, Bostr.22252s0030, Bostr.1460s0172, Bostr.27895s0152, Bostr.26833s0713,
Bostr.19424s1119, Bostr.2902s0262, Bostr.26833s0409, Bostr.13129s0176, Bostr.22252s0203, Bostr.6251s0097, Bostr.10058s0043, Bostr.15697s0455, Bostr.19424s0765, Bostr.2983s0219, Bostr.25463s0321, Bostr.29827s0212, Bostr.7903s0035, Bostr.18351s0276, Bostr.6251s0060, Bostr.19424s0866, Bostr.2902s0321, Bostr.0568s0099, Bostr.15697s0026, Bostr.20129s0341, Bostr.25219s0209, Bostr.13158s0259, Bostr.25993s0170, Bostr.13671s0122, Bostr.20505s0142,
Bostr.10273s0358, Bostr.3640s0007, Bostr.2618s0054, Bostr.7867s0226, Bostr.5022s0105, Bostr.20129s0459, Bostr.23794s0206, Bostr.2902s0213, Bostr.19424s0682, Bostr.7867s0575, Bostr.25993s0117, Bostr.0697s0110, Bostr.2570s0057, Bostr.25993s0553, Bostr.26833s0585, Bostr.3288s0090, Bostr.0597s0066, Bostr.19424s0704, Bostr.26833s0239, Bostr.0568s0068, Bostr.23794s0207, Bostr.0124s0013, Bostr.7128s0389, Bostr.6864s0047, Bostr.26833s0385,
Bostr.7867s1027, Bostr.6864s0060, Bostr.7128s0231, Bostr.10273s0468, Bostr.7903s0167, Bostr.26675s0330, Bostr.22252s0357, Bostr.30275s0200, Bostr.3288s0168, Bostr.0568s0278, Bostr.10689s0095, Bostr.6251s0120, Bostr.25570s0023, Bostr.0124s0014, Bostr.19424s0421, Bostr.11793s0057, Bostr.18473s0234, Bostr.12659s0042, Bostr.26833s0757, Bostr.26527s0085, Bostr.7867s0805, Bostr.11793s0091, Bostr.19424s0460, Bostr.25494s0049, Bostr.25463s0120,
Bostr.9638s0051, Bostr.19424s0063, Bostr.20505s0143, Bostr.2902s0293, Bostr.6758s0005, Bostr.7128s0332, Bostr.25993s0446, Bostr.7867s1290, Bostr.3288s0154, Bostr.29827s0196, Bostr.26833s0653, Bostr.15774s0346, Bostr.13129s0435, Bostr.0568s0559, Bostr.29223s0046, Bostr.25993s0306, Bostr.7867s0308, Bostr.13671s0078, Bostr.0556s0472, Bostr.23794s0453, Bostr.16335s0077, Bostr.7867s0307, Bostr.7128s0526, Bostr.12659s0139, Bostr.20129s0359,
Bostr.23794s0332, Bostr.10040s0315, Bostr.7867s1574, Bostr.27991s0218, Bostr.0697s0129, Bostr.7867s1216, Bostr.18351s0293, Bostr.0568s0568, Bostr.9600s0041, Bostr.30275s0085, Bostr.27895s0151, Bostr.9017s0018, Bostr.7305s0048, Bostr.20129s0060, Bostr.0556s0622, Bostr.10273s0234, Bostr.26833s0360, Bostr.13129s0234, Bostr.2618s0066, Bostr.3640s0109, Bostr.23794s0179, Bostr.7867s0931, Bostr.26527s0280, Bostr.10199s0026, Bostr.19424s0893,
Bostr.26675s0226, Bostr.0697s0126, Bostr.3359s0104, Bostr.26833s0839, Bostr.2128s0161, Bostr.0568s0354, Bostr.11711s0002, Bostr.23794s0269, Bostr.26833s0443, Bostr.10273s0310, Bostr.7867s1271, Bostr.26833s0560, Bostr.4824s0022, Bostr.18473s0224, Bostr.23794s0572, Bostr.20129s0336, Bostr.5022s0136, Bostr.9345s0044, Bostr.20129s0401, Bostr.19424s1037, Bostr.23794s0537, Bostr.4824s0051, Bostr.15774s0071, Bostr.20129s0160, Bostr.15697s0446,
Bostr.23794s0405, Bostr.3148s0026, Bostr.18351s0400, Bostr.26527s0306, Bostr.22252s0040, Bostr.23794s0094, Bostr.0568s0145, Bostr.30275s0214, Bostr.23794s0644, Bostr.0568s0069, Bostr.30275s0291, Bostr.7867s0369, Bostr.22252s0374, Bostr.23794s0312, Bostr.0556s0374, Bostr.12659s0264, Bostr.15654s0021, Bostr.0597s0145, Bostr.6864s0205, Bostr.13158s0229, Bostr.22252s0184, Bostr.29827s0073, Bostr.13671s0058, Bostr.13158s0163, Bostr.25993s0508,
Bostr.19424s0426, Bostr.18473s0097, Bostr.25993s0006, Bostr.25219s0009, Bostr.30275s0062, Bostr.23794s0087, Bostr.26833s0368, Bostr.13158s0324, Bostr.7867s0225, Bostr.7867s1308, Bostr.0568s0224, Bostr.19424s1029, Bostr.26527s0464, Bostr.2392s0036, Bostr.19424s0123, Bostr.7128s0151, Bostr.3359s0120, Bostr.12659s0165, Bostr.23794s0429, Bostr.26833s0666, Bostr.6864s0094, Bostr.10689s0093, Bostr.16335s0078, Bostr.19424s1073, Bostr.3148s0149,
Bostr.19424s0101, Bostr.7128s0145, Bostr.25494s0048, Bostr.11793s0046, Bostr.1460s0153, Bostr.25993s0310, Bostr.7128s0497, Bostr.23794s0326, Bostr.19424s0349, Bostr.26527s0459, Bostr.13129s0238, Bostr.25219s0210, Bostr.13158s0300, Bostr.13129s0162, Bostr.12659s0116, Bostr.10273s0284, Bostr.1460s0199, Bostr.30275s0223, Bostr.11793s0021, Bostr.27895s0047, Bostr.16335s0054, Bostr.19046s0043, Bostr.20903s0104, Bostr.2902s0374, Bostr.6864s0183,
Bostr.30275s0110, Bostr.2902s0341, Bostr.29223s0009, Bostr.25219s0303, Bostr.23794s0359, Bostr.9345s0045, Bostr.25463s0166, Bostr.26833s0378, Bostr.20129s0189, Bostr.18351s0302, Bostr.20129s0403, Bostr.2902s0215, Bostr.1460s0061, Bostr.26833s0408, Bostr.12659s0092, Bostr.25993s0181, Bostr.15774s0010, Bostr.13175s0028, Bostr.12659s0180, Bostr.26833s0767, Bostr.6864s0236, Bostr.15774s0148, Bostr.19424s0709, Bostr.30275s0236, Bostr.19424s0069,
Bostr.16335s0015, Bostr.25993s0199, Bostr.3288s0130, Bostr.26833s0476, Bostr.0568s0429, Bostr.3359s0047, Bostr.13129s0377, Bostr.25542s0214, Bostr.26959s0177, Bostr.3288s0076, Bostr.25993s0198, Bostr.23794s0360, Bostr.7867s1449, Bostr.13404s0061, Bostr.26527s0458, Bostr.7867s0368, Bostr.3640s0168, Bostr.28625s0124, Bostr.7867s0140, Bostr.23794s0861, Bostr.0568s0386, Bostr.23794s0270, Bostr.10064s0057, Bostr.20129s0464, Bostr.6864s0165,
Bostr.6864s0048, Bostr.2128s0166, Bostr.26326s0062, Bostr.29223s0122, Bostr.28625s0076, Bostr.15697s0454, Bostr.26959s0049, Bostr.23794s0197, Bostr.12302s0083, Bostr.6251s0113, Bostr.7128s0264, Bostr.12659s0193, Bostr.12302s0039, Bostr.7128s0146, Bostr.25993s0478, Bostr.18473s0096, Bostr.25219s0029, Bostr.26527s0293, Bostr.0697s0138, Bostr.25993s0432, Bostr.2021s0118, Bostr.10273s0435, Bostr.7867s0967, Bostr.30275s0061, Bostr.0597s0100,
Bostr.19424s0884, Bostr.26833s0160, Bostr.26833s0522, Bostr.25463s0136, Bostr.29223s0083, Bostr.20903s0038, Bostr.30275s0226, Bostr.25219s0435, Bostr.13671s0442, Bostr.27991s0217, Bostr.20903s0110, Bostr.7867s0613, Bostr.30275s0152, Bostr.24513s0150, Bostr.3288s0077, Bostr.26527s0030, Bostr.7867s0233, Bostr.2128s0044, Bostr.25219s0518, Bostr.20505s0098, Bostr.7867s0514, Bostr.23794s0238, Bostr.25993s0171, Bostr.30275s0408, Bostr.2128s0003,
Bostr.27991s0082, Bostr.3288s0169, Bostr.7867s1607, Bostr.26959s0157, Bostr.30275s0290, Bostr.25993s0607, Bostr.7128s0147, Bostr.19046s0044, Bostr.22252s0206, Bostr.0568s0101, Bostr.10273s0382, Bostr.3148s0219, Bostr.10040s0060, Bostr.3288s0089, Bostr.1460s0013, Bostr.7867s1491, Bostr.10273s0436, Bostr.26833s0404, Bostr.3288s0165, Bostr.18473s0267, Bostr.7867s0720, Bostr.20505s0062, Bostr.0568s0299, Bostr.28243s0004, Bostr.20505s0170,
Bostr.30275s0101, Bostr.7128s0278, Bostr.7365s0067, Bostr.28625s0002, Bostr.2128s0022, Bostr.7867s0669, Bostr.5763s0034, Bostr.19424s0556, Bostr.22252s0185, Bostr.3288s0141, Bostr.0597s0148, Bostr.0568s0166, Bostr.7128s0143, Bostr.1460s0129, Bostr.2618s0020, Bostr.19424s0551, Bostr.13158s0073, Bostr.30275s0215, Bostr.0556s0430, Bostr.13671s0152, Bostr.22252s0118, Bostr.3148s0210, Bostr.25542s0091, Bostr.25463s0190, Bostr.2902s0033,
Bostr.20903s0007, Bostr.15654s0003, Bostr.20903s0188, Bostr.15774s0331, Bostr.25993s0519, Bostr.29827s0026, Bostr.26527s0086, Bostr.15774s0263

Targets with a motif in a conserved element (349):
Bostr.10273s0044, Bostr.19424s0191, Bostr.25219s0116, Bostr.25993s0461, Bostr.18473s0311, Bostr.3359s0175, Bostr.28625s0090, Bostr.13158s0095, Bostr.13158s0004, Bostr.26833s0063, Bostr.26527s0343, Bostr.9345s0017, Bostr.2618s0044, Bostr.7128s0080, Bostr.13671s0071, Bostr.6864s0261, Bostr.26959s0232, Bostr.23794s0621, Bostr.19424s0969, Bostr.16335s0039, Bostr.13158s0219, Bostr.23794s0664, Bostr.30275s0395, Bostr.26959s0430, Bostr.30275s0305,
Bostr.26675s0190, Bostr.6864s0022, Bostr.0556s0067, Bostr.12302s0063, Bostr.25542s0170, Bostr.22252s0167, Bostr.2128s0154, Bostr.3359s0154, Bostr.10273s0045, Bostr.5763s0020, Bostr.29246s0024, Bostr.25219s0410, Bostr.12659s0112, Bostr.13208s0041, Bostr.0556s0099, Bostr.18473s0146, Bostr.23794s0653, Bostr.6251s0052, Bostr.2618s0016, Bostr.18473s0345, Bostr.26833s0053, Bostr.0568s0317, Bostr.0597s0001, Bostr.2902s0116, Bostr.3640s0028,
Bostr.2902s0348, Bostr.20129s0059, Bostr.2902s0138, Bostr.10273s0165, Bostr.15654s0097, Bostr.30275s0123, Bostr.20505s0056, Bostr.25219s0341, Bostr.5763s0019, Bostr.16335s0043, Bostr.0568s0307, Bostr.7200s0087, Bostr.10273s0013, Bostr.0556s0047, Bostr.7867s1159, Bostr.18473s0280, Bostr.26833s0060, Bostr.18473s0193, Bostr.25993s0503, Bostr.5022s0083, Bostr.0568s0407, Bostr.7867s0335, Bostr.7903s0054, Bostr.10273s0428, Bostr.7365s0006,
Bostr.25219s0291, Bostr.13158s0096, Bostr.26527s0371, Bostr.7128s0586, Bostr.26833s0144, Bostr.3148s0179, Bostr.19424s0720, Bostr.2983s0038, Bostr.23794s0665, Bostr.3359s0070, Bostr.7128s0598, Bostr.13158s0068, Bostr.2902s0097, Bostr.7867s0255, Bostr.7128s0239, Bostr.13208s0003, Bostr.7867s1535, Bostr.22252s0090, Bostr.15697s0057, Bostr.11793s0083, Bostr.29223s0126, Bostr.6864s0260, Bostr.19424s1109, Bostr.12659s0207, Bostr.26326s0107,
Bostr.20129s0299, Bostr.25219s0240, Bostr.7867s0321, Bostr.7867s0084, Bostr.6864s0021, Bostr.19424s0586, Bostr.5224s0004, Bostr.7867s1081, Bostr.13404s0054, Bostr.2128s0142, Bostr.25219s0275, Bostr.6251s0125, Bostr.2570s0088, Bostr.22252s0021, Bostr.0568s0266, Bostr.25463s0108, Bostr.6758s0034, Bostr.13129s0204, Bostr.10040s0089, Bostr.2392s0064, Bostr.26675s0279, Bostr.28625s0091, Bostr.0568s0161, Bostr.6251s0066, Bostr.0568s0136,
Bostr.10199s0034, Bostr.19424s0458, Bostr.7867s1173, Bostr.12659s0069, Bostr.15774s0282, Bostr.0568s0147, Bostr.25494s0006, Bostr.26833s0143, Bostr.2983s0157, Bostr.29827s0086, Bostr.13129s0154, Bostr.10273s0359, Bostr.11793s0104, Bostr.20129s0011, Bostr.3053s0019, Bostr.20129s0201, Bostr.25219s0194, Bostr.13158s0142, Bostr.23794s0403, Bostr.10273s0191, Bostr.26833s0420, Bostr.25463s0233, Bostr.2902s0319, Bostr.18351s0195, Bostr.18473s0087,
Bostr.25542s0018, Bostr.24340s0011, Bostr.7128s0597, Bostr.20903s0174, Bostr.0556s0378, Bostr.13208s0014, Bostr.24399s0005, Bostr.25542s0194, Bostr.2902s0357, Bostr.3359s0059, Bostr.0597s0155, Bostr.22252s0128, Bostr.13671s0454, Bostr.26675s0074, Bostr.3288s0030, Bostr.2902s0059, Bostr.25219s0156, Bostr.20129s0159, Bostr.20968s0003, Bostr.0124s0019, Bostr.0697s0112, Bostr.8819s0094, Bostr.25993s0052, Bostr.9638s0085, Bostr.20129s0367,
Bostr.7867s0859, Bostr.5022s0014, Bostr.0697s0061, Bostr.10273s0120, Bostr.19424s0968, Bostr.25993s0515, Bostr.2570s0206, Bostr.13129s0159, Bostr.3359s0144, Bostr.3148s0081, Bostr.26833s0052, Bostr.10064s0029, Bostr.2902s0295, Bostr.10273s0043, Bostr.2983s0103, Bostr.22252s0350, Bostr.25993s0234, Bostr.7128s0249, Bostr.7867s1578, Bostr.0124s0084, Bostr.28625s0144, Bostr.7867s0473, Bostr.3359s0016, Bostr.5022s0057, Bostr.27991s0003,
Bostr.10273s0442, Bostr.13175s0106, Bostr.20910s0015, Bostr.19424s1127, Bostr.0568s0560, Bostr.30057s0001, Bostr.19424s0632, Bostr.22252s0010, Bostr.29223s0080, Bostr.20903s0186, Bostr.0568s0322, Bostr.30275s0449, Bostr.19424s0309, Bostr.13404s0024, Bostr.24513s0200, Bostr.20129s0041, Bostr.7867s1528, Bostr.16327s0002, Bostr.2128s0039, Bostr.10273s0487, Bostr.20129s0304, Bostr.19427s0061, Bostr.20055s0096, Bostr.7128s0189, Bostr.11568s0035,
Bostr.22252s0097, Bostr.25993s0200, Bostr.2983s0045, Bostr.20129s0395, Bostr.26833s0198, Bostr.10273s0215, Bostr.18473s0304, Bostr.10273s0133, Bostr.27991s0102, Bostr.22157s0096, Bostr.19424s0782, Bostr.19046s0032, Bostr.15697s0013, Bostr.2902s0376, Bostr.21132s0015, Bostr.27895s0140, Bostr.3288s0131, Bostr.28794s0036, Bostr.5325s0094, Bostr.26959s0115, Bostr.12659s0422, Bostr.0124s0028, Bostr.15697s0262, Bostr.10273s0149, Bostr.25463s0408,
Bostr.2618s0015, Bostr.3640s0033, Bostr.18473s0124, Bostr.10064s0048, Bostr.25993s0297, Bostr.20903s0173, Bostr.13129s0035, Bostr.2902s0187, Bostr.2983s0033, Bostr.18351s0196, Bostr.28625s0314, Bostr.7867s1444, Bostr.5325s0026, Bostr.15697s0034, Bostr.25219s0346, Bostr.6251s0126, Bostr.6251s0076, Bostr.25219s0155, Bostr.0556s0123, Bostr.26675s0250, Bostr.30275s0357, Bostr.7305s0013, Bostr.29223s0079, Bostr.18351s0284, Bostr.26833s0389,
Bostr.10199s0027, Bostr.30275s0358, Bostr.6192s0013, Bostr.22252s0219, Bostr.18473s0022, Bostr.20129s0372, Bostr.22252s0037, Bostr.14419s0057, Bostr.26833s0449, Bostr.7867s0083, Bostr.7867s1581, Bostr.7867s0713, Bostr.21942s0009, Bostr.23794s0500, Bostr.26675s0405, Bostr.13129s0400, Bostr.23794s0127, Bostr.25993s0141, Bostr.7128s0515, Bostr.28625s0245, Bostr.6864s0097, Bostr.25993s0379, Bostr.18351s0239, Bostr.10058s0036, Bostr.15774s0320,
Bostr.3288s0186, Bostr.7128s0563, Bostr.7867s1152, Bostr.0568s0406, Bostr.7867s0079, Bostr.1460s0176, Bostr.15697s0011, Bostr.7867s0646, Bostr.28625s0254, Bostr.0568s0191, Bostr.3751s0046, Bostr.25993s0011, Bostr.25993s0273, Bostr.3148s0234, Bostr.5022s0058, Bostr.30275s0304, Bostr.27991s0040, Bostr.0697s0105, Bostr.6251s0022, Bostr.29827s0263, Bostr.13158s0008, Bostr.13208s0042, Bostr.7200s0016, Bostr.5325s0068, Bostr.0568s0192,
Bostr.29044s0004, Bostr.28243s0005, Bostr.25219s0195, Bostr.0568s0112, Bostr.13158s0032, Bostr.26833s0307, Bostr.26675s0358, Bostr.19424s0832, Bostr.27991s0006, Bostr.19424s0723, Bostr.6251s0038, Bostr.19424s0622, Bostr.3640s0090, Bostr.0697s0130, Bostr.7903s0130, Bostr.7903s0015, Bostr.7365s0005, Bostr.7128s0122, Bostr.20903s0063, Bostr.12659s0028, Bostr.23794s0273, Bostr.7867s1200, Bostr.19046s0106, Bostr.10040s0116
